# Nucleotide excision repair - Pontibacter sp. SGAir0037
KEGG pathway pont03420
Organism: Pontibacter sp. SGAir0037 (Prokaryotes > Bacteria > Bacteroidota > Pontibacter)
The steps and any description are KEGG's general ones. This genome's genes are matched to them by orthology.
Only part of this genome's gene assignments is listed here.
Class: Genetic Information Processing > Replication and repair

Genes:
- mfd (C1N53_16215): transcription-repair coupling factor (superfamily II helicase) [K03723; EC 5.6.2.4]
